Serine biosynthesis in Alkalicoccobacillus gibsonii FJAT-10019

Genome GCA_001719185.1 (Bacilli); 3 of 4 orthologous groups present.

- SerA, Phosphoglycerate dehydrogenase (COG0111; EC 1.1.1.95): BGM20_03845 (AOL29811.1, 344 aa), BGM20_05260 (AOL30066.1, 525 aa)
- SerC, Phosphoserine aminotransferase (COG1932; EC 2.6.1.52): BGM20_20285 (AOL32774.1, 359 aa)
- GlyA, Glycine/serine hydroxymethyltransferase (COG0112; EC 2.1.2.1): BGM20_12670 (AOL31429.1, 415 aa)
Not found in this genome: SerB (COG0560)
